L-arginine biosynthesis in Streptomyces olivochromogenes

Class: Amino-acid biosynthesis. Proteins placed by automatic annotation (unreviewed entries).

Sub-pathway: N(2)-acetyl-L-ornithine from L-glutamate
Step 1 of 4: amino-acid N-acetyltransferase (EC 2.3.1.1); glutamate N-acetyltransferase (EC 2.3.1.35). Genes: argJ (SO3561_04441, A0A250VFT0)
  L-glutamate + acetyl-CoA = N-acetyl-L-glutamate + CoA + H(+) [RHEA:24292]
  N(2)-acetyl-L-ornithine + L-glutamate = N-acetyl-L-glutamate + L-ornithine [RHEA:15349]
Step 2 of 4: acetylglutamate kinase (EC 2.7.2.8). Genes: argB (SO3561_04442, A0A250VFE3)
  N-acetyl-L-glutamate + ATP = N-acetyl-L-glutamyl 5-phosphate + ADP [RHEA:14629]
Step 3 of 4: N-acetyl-gamma-glutamyl-phosphate reductase (EC 1.2.1.38). Genes: argC (SO3561_04440, A0A250VFH7)
  N-acetyl-L-glutamate 5-semialdehyde + phosphate + NADP(+) = N-acetyl-L-glutamyl 5-phosphate + NADPH + H(+) [RHEA:21588]
Step 4 of 4: acetylornithine transaminase (EC 2.6.1.11). Genes: argD (SO3561_04443, A0A250VFR4)
  N(2)-acetyl-L-ornithine + 2-oxoglutarate = N-acetyl-L-glutamate 5-semialdehyde + L-glutamate [RHEA:18049]

Sub-pathway: carbamoyl phosphate from bicarbonate
Step 1 of 1: carbamoyl-phosphate synthase (glutamine-hydrolyzing) (EC 6.3.5.5). Genes: carA (SO3561_06742, A0A250VLU8)
  hydrogencarbonate + L-glutamine + 2 ATP + H2O = carbamoyl phosphate + L-glutamate + 2 ADP + phosphate + 2 H(+) [RHEA:18633]
  L-glutamine + H2O = L-glutamate + NH4(+) [RHEA:15889]
Step 1 of 1: carbamoyl-phosphate synthase (glutamine-hydrolyzing) (EC 6.3.5.5); carbamoyl-phosphate synthase (ammonia) (EC 6.3.4.16). Genes: carB (SO3561_06741, A0A250VLV0)
  hydrogencarbonate + L-glutamine + 2 ATP + H2O = carbamoyl phosphate + L-glutamate + 2 ADP + phosphate + 2 H(+) [RHEA:18633]
  hydrogencarbonate + NH4(+) + 2 ATP = carbamoyl phosphate + 2 ADP + phosphate + 2 H(+) [RHEA:18029]

Sub-pathway: L-arginine from L-ornithine and carbamoyl phosphate
Step 2 of 3: argininosuccinate synthase (EC 6.3.4.5). Genes: argG (SO3561_04455, A0A250VFU9), argG (SO3561_06459, A0A250VLE9)
  L-citrulline + L-aspartate + ATP = 2-(N(omega)-L-arginino)succinate + AMP + diphosphate + H(+) [RHEA:10932]
Step 3 of 3: argininosuccinate lyase (EC 4.3.2.1). Genes: argH_2 (SO3561_04456, A0A250VFH3)
  2-(N(omega)-L-arginino)succinate = fumarate + L-arginine [RHEA:24020]

Not placed at a step:
Other members. Genes: argH_1 (SO3561_03276, A0A250VCE3), argR (SO3561_04444, A0A250VFG4)
